G beta:gamma signalling through BTK

Organism: Bos taurus
Source: Reactome R-BTA-8964315

Inferred computationally, by protein orthology, from the curated human pathway; names of forms and residue numbers follow that pathway's proteins.

Evidence (PubMed): 11698416, 7567982

Parent pathway: G-protein beta:gamma signalling

Steps in order:

1. G beta-gamma complex and PIP3 recruit BTK to membrane
Inputs: PIP3 [plasma membrane] + G-protein beta-gamma complex [plasma membrane] + BTK [cytosol]
Outputs: PIP3:BTK:G-protein beta-gamma complex [plasma membrane]
Where:
  PIP3 = 1-phosphatidyl-1D-myo-inositol 3,4,5-trisphosphate(7-)
  G-protein beta-gamma complex = complex of GNB, G-protein gamma subunit
  GNB = any of GNB1, GNB2, GNB3, GNB4, GNB5
  G-protein gamma subunit = any of GNG2, GNG3, GNG4, GNG5, GNG7, GNG8, GNGT2, GNG10, GNG11, GNG12, GNG13, GNGT1
  PIP3:BTK:G-protein beta-gamma complex = complex of PIP3, G-protein beta-gamma complex, BTK
Evidence (PubMed): 11698416, 7567982
Follows, from another pathway: The Ligand:GPCR:Gi complex dissociates (in G alpha (i) signalling events); The Ligand:GPCR:Gz complex dissociates (in G alpha (z) signalling events); The Ligand:GPCR:Gq complex dissociates (in G alpha (q) signalling events); The Ligand:GPCR:G12/13 complex dissociates (in G alpha (12/13) signalling events); G-protein subunits dissociate from WNT:FZD complex (in Ca2+ pathway); Dissociation of the P2Y purinoceptor 12:Gi complex (in ADP signalling through P2Y purinoceptor 12); Dissociation of the P2Y purinoceptor 1:Gq complex (in ADP signalling through P2Y purinoceptor 1); Thrombin-activated PARs:Gq (active) dissociate (in Thrombin signalling through proteinase activated receptors (PARs)); Thrombin-activated PARs:G12/13 (active) dissociate (in Thrombin signalling through proteinase activated receptors (PARs))
Followed by: step 2

2. BTK in PIP3:BTK:G beta-gamma complex is activated
Inputs: PIP3:BTK:G-protein beta-gamma complex
Outputs: PIP3:BTK:G-protein beta-gamma complex
Takes place in: plasma membrane
Evidence (PubMed): 11698416, 7567982, 11742120
Followed by: step 3

3. PIP3:BTK:G beta-gamma complex dissociates to Active BTK, PIP3 and G beta-gamma complex
Inputs: PIP3:BTK:G-protein beta-gamma complex [plasma membrane]
Outputs: PIP3 [plasma membrane] + G-protein beta-gamma complex [plasma membrane] + BTK [cytosol]
Evidence (PubMed): 11698416, 7567982

Genes (18): BTK, GNB1, GNB2, GNB3, GNB4, GNB5, GNG10, GNG11, GNG12, GNG13, GNG2, GNG3, GNG4, GNG5, GNG7, GNG8, GNGT1, GNGT2